# Virion - Human immunodeficiency virus - Odobenus rosmarus divergens (Pacific walrus)
KEGG pathway oro03260
Organism: Odobenus rosmarus divergens (Pacific walrus) (Eukaryotes > Animals > Mammals > Carnivora)
Derived from the reference map by orthology, which does not show that the pathway is active here.
Class: Genetic Information Processing > Information processing in viruses

Genes:
* CCR5 (101386361): C-C chemokine receptor type 5 [K04180]
* CXCR4 (101372091): C-X-C chemokine receptor type 4 isoform X1 [K04189]
* CD4 (101370279): T-cell surface glycoprotein CD4 [K06454]
* CD209 (101383340): CD209 antigen isoform X1 [K06563]
